Carbohydrates and related molecules in Nostocales cyanobacterium HT 58 2
Subsystem of EMBL GEMs Nostocales cyanobacterium HT 58 2, a genome-scale metabolic model of Nostocales cyanobacterium HT 58 2. It holds 10 reactions and 4 genes.
The model file names no subsystems; reactions are grouped by the subsystem or pathway that their identifiers have in BiGG, VMH, KEGG or MetaCyc, so a group may be only a fragment of its pathway.

- H2O + Nicotinamide adenine dinucleotide + Propanal => 2 H+ + Nicotinamide adenine dinucleotide - reduced + Propionate (n-C3:0) in the cytosol. Aldehyde dehydrogenase  propanal  NAD, encoded by WP_087538986.1.
- H2O + Nicotinamide adenine dinucleotide + Aminoacetaldehyde => Glycine + H+ + Nicotinamide adenine dinucleotide - reduced in the cytosol. Aldehyde dehydrogenase  aminoacetaldehyde  NAD, encoded by WP_087538986.1.
- H2O + Nicotinamide adenine dinucleotide + Hexanal => 2 H+ + Hexanoate (n-C6:0) + Nicotinamide adenine dinucleotide - reduced in the cytosol. Aldehyde dehydrogenase  hexanal  NAD (EC 1.2.1.3, 1.2.1.36, 1.2.1.48), encoded by WP_087538986.1.
- H2O + Cellobiose => 2 D-Glucose in the extracellular space. Beta glucosidase  cellobiose (EC 3.2.1.21, 3.2.1.74), encoded by WP_087539004.1.
- H2O + Alpha Methyl D glucoside => D-Glucose + Methanol in the extracellular space. Beta glucosidase  methyl alpha D glucoside (EC 3.2.1.21), encoded by WP_087539004.1.
- H2O + Beta Methylglucoside => D-Glucose + Methanol in the extracellular space. Beta glucosidase (EC 3.2.1.21), encoded by WP_087539004.1.
- H2O + Formamide => Formate + Ammonium in the cytosol. FORAMD (EC 3.5.1.49), encoded by WP_087543159.1.
- ATP + 2-Inosose => ADP + Dihydroxyacetone phosphate + 2 H+ + Malonate semialdehyde in the cytosol. Inositol catabolic reactions  lumped, no gene assigned.
- 2-Methylcitrate <=> Methylisocitrate in the cytosol. Methyl cis aconitase, no gene assigned.
- Beta D glucose 6 phosphate <=> Beta D Glucose 1 phosphate in the cytosol. B phosphoglucomutase (EC 5.4.2.6), encoded by WP_087544709.1.